MapMan bin: Photosynthesis > photophosphorylation > ATP synthase complex
Species: Medicago truncatula
Database: MapMan bin assignment (PLAZA 5.0)
Identifier: 1.1.9
Parent bin: Photosynthesis > photophosphorylation
Child terms with annotated genes: Photosynthesis > photophosphorylation > ATP synthase complex > membrane CF0 subcomplex (9); Photosynthesis > photophosphorylation > ATP synthase complex > peripheral CF1 subcomplex (14); Photosynthesis > photophosphorylation > ATP synthase complex > assembly (3)

Photosynthesis > photophosphorylation > ATP synthase complex > membrane CF0 subcomplex (9):
Medtr0002s0530 Medtr0002s0540 Medtr1g109420 Medtr3g029550 Medtr3g106820 Medtr4g051097 Medtr4g051103 Medtr4g071050 Medtr7g116680

Photosynthesis > photophosphorylation > ATP synthase complex > peripheral CF1 subcomplex (14):
Medtr0002s0550, Medtr0002s0650, Medtr1829s0010, Medtr1g095080, Medtr2g023290, Medtr3g035730, Medtr3g052270, Medtr4g103330, Medtr4g451265, Medtr4g451275, Medtr5g090760, Medtr7g021780, Medtr7g033755, Medtr7g033765

Photosynthesis > photophosphorylation > ATP synthase complex > assembly (3):
- Medtr4g071190
- Medtr4g079850
- Medtr6g013150
